Pathway: Vitamin digestion and absorption - Lemur catta (Ring-tailed lemur)
KEGG pathway lcat04977
Organism: Lemur catta (Ring-tailed lemur) (Eukaryotes > Animals > Mammals > Primates)
Projected from a reference pathway through KEGG orthologs, so not all of it need apply to this organism.
Class: Organismal Systems > Digestive system

Interactions and regulation (reference wiring, genes placed by orthology):
* CUBN binds AMN.
* Cyanocobalamin/Methylcobalamin/Cobamide coenzyme binds the complex of CBLIF + CUBN.
* CBLIF binds Cyanocobalamin/Methylcobalamin/Cobamide coenzyme.
* CBLIF dissociates from Cyanocobalamin/Methylcobalamin/Cobamide coenzyme.
* Cyanocobalamin/Methylcobalamin/Cobamide coenzyme binds MMACHC.
* TCN2 binds Cyanocobalamin/Methylcobalamin/Cobamide coenzyme.
* Retinol binds RBP2.

Genes:
* LRAT (123637689): lecithin retinol acyltransferase [K00678; EC 2.3.1.135]
* BTD (123628581): biotinidase isoform X1 [K01435; EC 3.5.1.12]
* ABCC1 (123632416): multidrug resistance-associated protein 1 [K05665; EC 7.6.2.3]
* ABCD4 (123646753): lysosomal cobalamin transporter ABCD4 isoform X1 [K05678; EC 7.6.2.8]
* APOA1 (123641549): apolipoprotein A-I [K08757]
* APOA4 (123640986): apolipoprotein A-IV [K08760]
* AWAT2 (123628304): acyl-CoA wax alcohol acyltransferase 2 [K11156; EC 2.3.1.75, 2.3.1.76]
* SCARB1 (123626139): scavenger receptor class B member 1 isoform X1 [K13885]
* 123650235: pancreatic triacylglycerol lipase isoform X1 [K14073; EC 3.1.1.3]
* SLC5A6 (123636719): sodium-dependent multivitamin transporter isoform X1 [K14386]
* APOB (123636648): apolipoprotein B-100 [K14462]
* FOLH1B (123642235): putative N-acetylated-alpha-linked acidic dipeptidase isoform X1 [K14592; EC 3.4.17.21]
* SLC19A1 (123630823): reduced folate transporter [K14609]
* SLC19A2 (123635333): thiamine transporter 1 [K14610]
* SLC19A3 (123643588): thiamine transporter 2 [K14610]
* 123643590: thiamine transporter 2-like [K14610]
* SLC23A1 (123637832): solute carrier family 23 member 1 isoform X1 [K14611]
* 123647181: solute carrier family 23 member 1-like isoform X1 [K14611]
* SLC46A1 (123620283): proton-coupled folate transporter [K14613]
* CBLIF (123642753): gastric intrinsic factor [K14615]
* CUBN (123625620): cubilin [K14616]
* LMBRD1 (123632983): LMBR1 domain-containing protein 1 [K14617]
* MMACHC (123634205): cyanocobalamin reductase \/ alkylcobalamin dealkylase [K14618; EC 1.16.1.6, 2.5.1.151]
* TCN2 (123625844): transcobalamin-2 [K14619]
* SLC52A3 (123622468): solute carrier family 52, riboflavin transporter, member 3 [K14620]
* PLB1 (123636752): phospholipase B1, membrane-associated [K14621; EC 3.1.1.4, 3.1.1.5]
* RBP2 (123629896): retinol binding protein 2 [K14622]
* AMN (123644336): protein amnionless [K18259]
